Pathway: Ether lipid metabolism - Plantibacter flavus
KEGG pathway pflu00565
Organism: Plantibacter flavus (Prokaryotes > Bacteria > Actinomycetota > Plantibacter)
Derived from the reference map by orthology, which does not show that the pathway is active here.
Only part of this genome's gene assignments is listed here.
Class: Metabolism > Lipid metabolism

## Reactions
- Acylglycerone phosphate => O-Alkylglycerone phosphate. Acylglycerone phosphate + Long-chain alcohol <=> O-Alkylglycerone phosphate + Long-chain acid anion (R04311, EC 2.5.1.26). Catalysed by alkyldihydroxyacetonephosphate synthase: BWO91_06890.
